DNA damage response > base excision repair (BER)
Lotus japonicus, MapMan bin assignment (PLAZA 5.0)

Identifier: 14.5
Parent bin: DNA damage response
Child terms with annotated genes: DNA damage response > base excision repair (BER) > formamidopyrimidine-DNA glycosylase (FPG1) (1); DNA damage response > base excision repair (BER) > apurinic/apyrimidinic (AP) endonuclease activities (3); DNA damage response > base excision repair (BER) > bifunctional glycosylase-lyase and endonuclease (NTH) (2); DNA damage response > base excision repair (BER) > oxoguanine DNA glycosylase (OGG1) (1); DNA damage response > base excision repair (BER) > methyladenine-DNA glycosylase (MAG) (1); DNA damage response > base excision repair (BER) > bifunctional DNA glycosylase/lyase (ROS1) (1); DNA damage response > base excision repair (BER) > DNA ligase (LIG1) (1); DNA damage response > base excision repair (BER) > DNA phosphatase (ZDP) (1); DNA damage response > base excision repair (BER) > DNA repair protein (XRCC1) (1); DNA damage response > base excision repair (BER) > flap structure-specific endonuclease (FEN1) (1); DNA damage response > base excision repair (BER) > uracil repair DNA glycosylase (UNG) (1)

DNA damage response > base excision repair (BER) > formamidopyrimidine-DNA glycosylase (FPG1) (1):
Lj3g0003829

DNA damage response > base excision repair (BER) > apurinic/apyrimidinic (AP) endonuclease activities (3):
Lj1g0024485, Lj4g0015609, Lj5g0010383

DNA damage response > base excision repair (BER) > bifunctional glycosylase-lyase and endonuclease (NTH) (2):
Lj3g0009399, Lj3g0017360

DNA damage response > base excision repair (BER) > oxoguanine DNA glycosylase (OGG1) (1):
Lj1g0016880

DNA damage response > base excision repair (BER) > methyladenine-DNA glycosylase (MAG) (1):
Lj1g0028043

DNA damage response > base excision repair (BER) > bifunctional DNA glycosylase/lyase (ROS1) (1):
Lj5g0026634

DNA damage response > base excision repair (BER) > DNA ligase (LIG1) (1):
- Lj3g0025418

DNA damage response > base excision repair (BER) > DNA phosphatase (ZDP) (1):
- Lj3g0009561

DNA damage response > base excision repair (BER) > DNA repair protein (XRCC1) (1):
Lj3g0010801

DNA damage response > base excision repair (BER) > flap structure-specific endonuclease (FEN1) (1):
Lj5g0001875

DNA damage response > base excision repair (BER) > uracil repair DNA glycosylase (UNG) (1):
- Lj3g0017139
